# Base excision repair - Pseudomonas taetrolens
KEGG pathway ptae03410
Organism: Pseudomonas taetrolens (Prokaryotes > Bacteria > other Gammaproteobacteria > Pseudomonas)
Derived from the reference map by orthology, which does not show that the pathway is active here.
Class: Genetic Information Processing > Replication and repair

Genes
  nth (NCTC10697_00994): DNA lyase [K10773; EC 3.2.2.-, 4.2.99.18]
  ung (NCTC10697_03411): uracil-DNA glycosylase [K03648; EC 3.2.2.27]
  mutY (NCTC10697_04280): A/G-specific adenine glycosylase [K03575; EC 3.2.2.31]
  NCTC10697_00614: 3-methyladenine DNA glycosylase [K03652; EC 3.2.2.21]
  mutM (NCTC10697_00266): formamidopyrimidine-DNA glycosylase [K10563; EC 3.2.2.23, 4.2.99.18]
  alkA (NCTC10697_00781): DNA-3-methyladenine glycosylase II [K13529; EC 3.2.2.21]
  tag (NCTC10697_00012): DNA-3-methyladenine glycosylase I [K01246; EC 3.2.2.20]
  crc (NCTC10697_00099): Crc [K01142; EC 3.1.11.2]
  xth (NCTC10697_03130): exodeoxyribonuclease III [K01142; EC 3.1.11.2]
  polA (NCTC10697_00150): DNA polymerase I [K02335; EC 2.7.7.7]
  recJ (NCTC10697_03505): single-stranded-DNA-specific exonuclease [K07462; EC 3.1.-.-]
  ligb (NCTC10697_00342): NAD-dependent DNA ligase LigB [K01972; EC 6.5.1.2]
  ligA (NCTC10697_01597): DNA ligase LigA [K01972; EC 6.5.1.2]
